EMBL GEMs Amycolatopsis taiwanensis DSM 45107: Citric Acid Cycle
Organism: Amycolatopsis taiwanensis DSM 45107
14 reactions and 23 genes.
The model file names no subsystems; reactions are grouped by the subsystem or pathway that their identifiers have in BiGG, VMH, KEGG or MetaCyc, so a group may be only a fragment of its pathway.

- Coenzyme A + S Succinyldihydrolipoamide => Succinyl-CoA + Dihydrolipoamide in the cytosol. Oxoglutarate dehydrogenase (dihydrolipoamide S-succinyltransferase) (EC 2.3.1.61), encoded by WP_027943307.1.
- ATP + Coenzyme A + Succinate <=> ADP + Phosphate + Succinyl-CoA in the cytosol. Succinyl-CoA synthetase (ADP-forming) (EC 6.2.1.5), encoded by WP_027940910.1 and WP_027940911.1.
- Fumarate + Menaquinol 8 => Menaquinone 8 + Succinate in the cytosol. Fumarate reductase, encoded by (WP_027943194.1 and WP_027945640.1 and WP_027945641.1 and WP_027945642.1) or (WP_027943195.1 and WP_027945640.1 and WP_027945641.1 and WP_027945642.1) or (WP_027945639.1 and WP_027945640.1 and WP_027945641.1 and WP_027945642.1).
- 2-Demethylmenaquinol 8 + Fumarate => 2-Demethylmenaquinone 8 + Succinate in the cytosol. Fumarate reductase (EC 1.3.99.1), encoded by (WP_027943194.1 and WP_027945640.1 and WP_027945641.1 and WP_027945642.1) or (WP_027943195.1 and WP_027945640.1 and WP_027945641.1 and WP_027945642.1) or (WP_027945639.1 and WP_027945640.1 and WP_027945641.1 and WP_027945642.1).
- Fumarate + H2O <=> L-Malate in the cytosol. Fumarase (EC 4.2.1.2), encoded by WP_027943009.1 or WP_027947059.1.
- L-Malate + Nicotinamide adenine dinucleotide <=> H+ + Nicotinamide adenine dinucleotide - reduced + Oxaloacetate in the cytosol. Malate dehydrogenase (EC 1.1.1.37), encoded by WP_027943550.1 or WP_043844156.1 or WP_084144092.1.
- Acetyl-CoA + H2O + Oxaloacetate => Citrate + Coenzyme A + H+ in the cytosol. Citrate synthase (EC 2.3.3.3), encoded by WP_027940540.1 or WP_043842209.1 or WP_052372019.1.
- Citrate <=> Isocitrate in the cytosol. Aconitase (EC 4.2.1.3), encoded by WP_027941731.1.
- Cis-Aconitate + H2O <=> Isocitrate in the cytosol. Aconitase (half-reaction B, Isocitrate hydro-lyase) (EC 4.2.1.3), encoded by WP_043840762.1.
- Isocitrate + Nicotinamide adenine dinucleotide phosphate <=> 2-Oxoglutarate + CO2 + Nicotinamide adenine dinucleotide phosphate - reduced in the cytosol. Isocitrate dehydrogenase (NADP) (EC 1.1.1.42), encoded by WP_027945787.1.
- 2-Oxoglutarate + H+ => CO2 + Succinic semialdehyde in the cytosol. 2 oxoglutarate decarboxylase (EC 4.1.1.71), encoded by WP_027942525.1.
- Citrate <=> Cis-Aconitate + H2O in the cytosol. Aconitase (half-reaction A, Citrate hydro-lyase) (EC 4.2.1.3), encoded by WP_043840762.1.
- Citrate => Acetate + Oxaloacetate in the cytosol. Citrate lyase (EC 4.1.3.6), encoded by WP_027944390.1.
- Flavin adenine dinucleotide reduced + Fumarate => Flavin adenine dinucleotide oxidized + Succinate in the cytosol. Succinate dehydrogenase (EC 1.3.5.1), encoded by WP_043841747.1 or (WP_027943194.1 and WP_027945640.1 and WP_027945641.1 and WP_027945642.1) or (WP_027943195.1 and WP_027945640.1 and WP_027945641.1 and WP_027945642.1) or (WP_027945639.1 and WP_027945640.1 and WP_027945641.1 and WP_027945642.1).

Genes: WP_027941731.1, WP_043840762.1, WP_027943307.1, WP_027944390.1, WP_027940540.1, WP_043842209.1, WP_052372019.1, WP_027943194.1, WP_027945640.1, WP_027945641.1, WP_027945642.1, WP_027943195.1, WP_027945639.1, WP_027943009.1, WP_027947059.1, WP_027945787.1, WP_027943550.1, WP_043844156.1, WP_084144092.1, WP_027942525.1, WP_043841747.1, WP_027940910.1, WP_027940911.1